Sulfur relay system - Amycolatopsis japonica
KEGG pathway aja04122
Organism: Amycolatopsis japonica (Prokaryotes > Bacteria > Actinomycetota > Amycolatopsis)
Genes are placed on KEGG's reference pathway by orthology. The organism may not use every step.
Class: Genetic Information Processing > Folding, sorting and degradation

[Interactions and regulation (reference wiring, genes placed by orthology)]
  Key: -> activation, -| inhibition, => induced expression, =| repressed expression, --- binding, -+- dissociation, ..> indirect effect, -/- lost interaction, ... state change.
  iscS/AJAP_03435 [iscS] -> cysA/AJAP_26925 [TST]
  AJAP_02505 [moaD]/AJAP_06500 [moaD]/AJAP_38840 [moaD] --- moeZ
  AJAP_02505 [moaD]/AJAP_06500 [moaD]/AJAP_38840 [moaD] -> AJAP_02490 [MOCS2B]
  iscS/AJAP_03435 [iscS] -> moeZ

[Genes]
  AJAP_03435: Hypothetical protein [K04487; EC 2.8.1.7]
  iscS (AJAP_08125): Cysteine desulfurase [K04487; EC 2.8.1.7]
  AJAP_26925: Hypothetical protein [K01011; EC 2.8.1.1, 2.8.1.2]
  cysA (AJAP_40470): Putative thiosulfate sulfurtransferase [K01011; EC 2.8.1.1, 2.8.1.2]
  mnmA (AJAP_08130): tRNA-specific 2-thiouridylase MnmA [K00566; EC 2.8.1.13]
  AJAP_02490: Hypothetical protein [K03635; EC 2.8.1.12]
  moaA (AJAP_02510): Cyclic pyranopterin monophosphate synthase [K03639; EC 4.1.99.22]
  AJAP_02505: Hypothetical protein [K03636]
  AJAP_06500: Hypothetical protein [K03636]
  AJAP_38840: Hypothetical protein [K03636]
  moeZ (AJAP_34065): Putative adenylyltransferase/sulfurtransferase MoeZ [K21147; EC 2.7.7.80, 2.7.7.-, 2.8.1.11, 2.8.1.-]
  moaC (AJAP_02480): molybdenum cofactor biosynthesis protein [K03637; EC 4.6.1.17]
